EMBL GEMs Croceitalea dokdonensis DOKDO 023: Arginine and proline metabolism
Organism: Croceitalea dokdonensis DOKDO 023
20 reactions and 19 genes.
The model file names no subsystems; reactions are grouped by the subsystem or pathway that their identifiers have in BiGG, VMH, KEGG or MetaCyc, so a group may be only a fragment of its pathway.

1. Acetylornithine deacetylase (ACODA), EC 3.5.1.16
   N2-Acetyl-L-ornithine + H2O => Acetate + Ornithine  (cytosol)
   Genes: WP_054558336.1

2. Ornithine carbamoyltransferase (OCBT), EC 2.1.3.3
   Carbamoyl phosphate + Ornithine <=> L-Citrulline + H+ + Phosphate  (cytosol)
   Genes: WP_054558335.1

3. Argininosuccinate synthase (ARGSS), EC 6.3.4.5
   L-Aspartate + ATP + L-Citrulline => AMP + N(omega)-(L-Arginino)succinate + H+ + Diphosphate  (cytosol)
   Genes: WP_054558332.1

4. Argininosuccinate lyase (ARGSL), EC 4.3.2.1
   N(omega)-(L-Arginino)succinate <=> L-Arginine + Fumarate  (cytosol)
   Genes: WP_054558337.1

5. Arginine decarboxylase (ARGDC), EC 4.1.1.19
   L-Arginine + H+ => Agmatine + CO2  (cytosol)
   Genes: WP_054558985.1

6. Agmatinase (AGMT), EC 3.5.3.11
   Agmatine + H2O => Putrescine + Urea  (cytosol)
   Genes: WP_054559121.1

7. Putrescine Transaminase (PTRCTA), EC 2.6.1.82
   2-Oxoglutarate + Putrescine => 4-Aminobutanal + L-Glutamate  (cytosol)
   Genes: WP_054560449.1

8. N-acetylglutamate synthase (ACGS), EC 2.3.1.1
   Acetyl-CoA + L-Glutamate => N-Acetyl-L-glutamate + CoA + H+  (cytosol)
   Genes: WP_054557838.1

9. Acetylglutamate kinase (ACGK), EC 2.7.2.8
   N-Acetyl-L-glutamate + ATP => N-Acetyl-L-glutamyl 5-phosphate + ADP  (cytosol)
   Genes: WP_083467499.1

10. N-acetyl-g-glutamyl-phosphate reductase (AGPR), EC 1.2.1.38
   N-Acetyl-L-glutamate 5-semialdehyde + NADP+ + Phosphate <=> N-Acetyl-L-glutamyl 5-phosphate + H+ + NADPH  (cytosol)
   Genes: WP_054558333.1

11. Acetylornithine transaminase (ACOTA), EC 2.6.1.11
   N2-Acetyl-L-ornithine + 2-Oxoglutarate <=> N-Acetyl-L-glutamate 5-semialdehyde + L-Glutamate  (cytosol)
   Genes: WP_054558334.1 or WP_054560449.1

12. N-acetylornithine deacetylase (NACODA)
   N-Acetyl-L-glutamate 5-semialdehyde + H2O => Acetate + L-Glutamate 5-semialdehyde  (cytosol)
   Genes: WP_054558336.1

13. L-glutamate 5-semialdehyde dehydratase (spontaneous) (G5SADs)
   L-Glutamate 5-semialdehyde => 1-Pyrroline-5-carboxylate + H+ + H2O  (cytosol)
   Genes: none (spontaneous)

14. 1-pyrroline-5-carboxylate dehydrogenase (P5CD), EC 1.5.1.12
   1-Pyrroline-5-carboxylate + 2 H2O + NAD+ => L-Glutamate + H+ + NADH  (cytosol)
   Genes: WP_054557434.1 or WP_054557528.1 or WP_054560547.1

15. Pyrroline-5-carboxylate reductase (P5CR), EC 1.5.1.2
   1-Pyrroline-5-carboxylate + 2 H+ + NADPH => NADP+ + L-Proline  (cytosol)
   Genes: WP_054558680.1

16. Proline dehydrogenase (PROD2), EC 1.5.99.8
   FAD + L-Proline => 1-Pyrroline-5-carboxylate + FADH2 + H+  (cytosol)
   Genes: WP_054557434.1 or WP_054557528.1

17. Ornithine transaminase (ORNTA), EC 2.6.1.13
   2-Oxoglutarate + Ornithine => L-Glutamate + L-Glutamate 5-semialdehyde  (cytosol)
   Genes: WP_054559146.1 or WP_054560449.1

18. Carbamoyl-phosphate synthase (glutamine-hydrolysing) (CBPS), EC 6.3.5.5
   2 ATP + L-Glutamine + H2O + Bicarbonate => 2 ADP + Carbamoyl phosphate + L-Glutamate + 2 H+ + Phosphate  (cytosol)
   Genes: WP_054557422.1 or WP_054559737.1 or (WP_054557422.1 and WP_054559737.1)

19. Succinate-semialdehyde dehydrogenase (NAD) (SSALx), EC 1.2.1.24
   H2O + NAD+ + Succinic semialdehyde => 2 H+ + NADH + Succinate  (cytosol)
   Genes: WP_054558935.1

20. Succinate-semialdehyde dehydrogenase (NADP) (SSALy), EC 1.2.1.79
   H2O + NADP+ + Succinic semialdehyde => 2 H+ + NADPH + Succinate  (cytosol)
   Genes: WP_054557434.1 or WP_054558935.1

Genes: WP_083467499.1, WP_054557838.1, WP_054558336.1, WP_054558334.1, WP_054560449.1, WP_054559121.1, WP_054558333.1, WP_054558985.1, WP_054558337.1, WP_054558332.1, WP_054557422.1, WP_054559737.1, WP_054558335.1, WP_054559146.1, WP_054557434.1, WP_054557528.1, WP_054560547.1, WP_054558680.1, WP_054558935.1